Pathway: Hematopoietic cell lineage - Myotis lucifugus (little brown bat)
KEGG pathway mlf04640
Organism: Myotis lucifugus (little brown bat) (Eukaryotes > Animals > Mammals > Chiroptera)
The steps and any description are KEGG's general ones. This genome's genes are matched to them by orthology.
Class: Organismal Systems > Immune system

Genes:
DNTT (102434921): DNA nucleotidylexotransferase [K00977; EC 2.7.7.31]
CD38 (102434861): ADP-ribosyl cyclase/cyclic ADP-ribose hydrolase 1 [K01242; EC 3.2.2.6, 2.4.99.20]
MME (102439754): neprilysin [K01389; EC 3.4.24.11]
TNF (102437558): tumor necrosis factor isoform X1 [K03156]
CD55 (102418164): complement decay-accelerating factor [K04006]
CD59 (102421001): CD59 glycoprotein [K04008]
CR1 (102418475): complement receptor type 1 [K04011]
111827234: LOW QUALITY PROTEIN: complement receptor type 1-like [K04011]
CR2 (102435658): complement receptor type 2 [K04012]
IL1A (102426867): interleukin-1 alpha [K04383]
102437031: interleukin-1 receptor type 1 isoform X1 [K04386]
IL1R2 (102434854): interleukin-1 receptor type 2 isoform X1 [K04387]
CD14 (102425732): monocyte differentiation antigen CD14 [K04391]
IL1B (102427189): interleukin-1 beta [K04519]
106699073: interleukin 3 [K04736]
IL6R (102438125): LOW QUALITY PROTEIN: interleukin-6 receptor subunit alpha [K05055]
IL11RA (102423311): interleukin-11 receptor subunit alpha isoform X1 [K05056]
CSF3R (102427246): granulocyte colony-stimulating factor receptor isoform X1 [K05061]
IL5RA (102424341): LOW QUALITY PROTEIN: interleukin-5 receptor subunit alpha [K05067]
IL2RA (102427118): interleukin-2 receptor subunit alpha [K05068]
102423070: interleukin-4 receptor subunit alpha-like isoform X1 [K05071]
IL4R (102436222): interleukin-4 receptor subunit alpha isoform X1 [K05071]
IL7R (102426075): interleukin-7 receptor subunit alpha [K05072]
102419486: interleukin-9 receptor [K05073]
EPOR (102441273): LOW QUALITY PROTEIN: erythropoietin receptor [K05079]
CSF1R (102442629): macrophage colony-stimulating factor 1 receptor isoform X1 [K05090; EC 2.7.10.1]
KIT (102442787): mast/stem cell growth factor receptor Kit isoform X2 [K05091; EC 2.7.10.1]
FLT3 (102420687): receptor-type tyrosine-protein kinase FLT3 [K05092; EC 2.7.10.1]
IL6 (102431882): interleukin-6 [K05405]
CSF3 (102428419): granulocyte colony-stimulating factor [K05423]
CSF2 (102428104): granulocyte-macrophage colony-stimulating factor [K05427]
IL5 (102430773): interleukin-5 [K05428]
IL4 (102437928): interleukin-4 [K05430]
IL7 (102418120): interleukin-7 isoform X1 [K05431]
EPO (102419335): erythropoietin isoform X1 [K05437]
CSF1 (102429105): macrophage colony-stimulating factor 1 [K05453]
KITLG (102416825): kit ligand isoform X6 [K05461]
CD44 (102441473): CD44 antigen [K06256]
CD36 (102430938): platelet glycoprotein 4 [K06259]
GP5 (102439189): platelet glycoprotein V [K06260]
GP1BA (102417236): platelet glycoprotein Ib alpha chain [K06261]
GP1BB (102427564): LOW QUALITY PROTEIN: platelet glycoprotein Ib beta chain [K06262]
GP9 (102427771): platelet glycoprotein IX [K06263]
102417967: T-cell surface glycoprotein CD1a-like [K06448]
102418289: T-cell surface glycoprotein CD1a-like [K06448]
102421974: antigen-presenting glycoprotein CD1d-like isoform X1 [K06448]
102422270: LOW QUALITY PROTEIN: antigen-presenting glycoprotein CD1d-like [K06448]
102424285: T-cell surface glycoprotein CD1a-like [K06448]
102424599: T-cell surface glycoprotein CD1a-like [K06448]
102424913: T-cell surface glycoprotein CD1a-like [K06448]
102425054: T-cell surface glycoprotein CD1e, membrane-associated-like [K06448]
102425365: T-cell surface glycoprotein CD1e, membrane-associated [K06448]
102432847: T-cell surface glycoprotein CD1a-like [K06448]
102435168: T-cell surface glycoprotein CD1a-like [K06448]
102435323: T-cell surface glycoprotein CD1a-like [K06448]
102435476: T-cell surface glycoprotein CD1a-like [K06448]
102435626: T-cell surface glycoprotein CD1a-like [K06448]
102436074: antigen-presenting glycoprotein CD1d-like isoform X2 [K06448]
102436100: T-cell surface glycoprotein CD1a-like [K06448]
102436405: T-cell surface glycoprotein CD1a-like [K06448]
102436693: T-cell surface glycoprotein CD1b-2-like [K06448]
102437025: T-cell surface glycoprotein CD1a-like [K06448]
102442042: antigen-presenting glycoprotein CD1d-like isoform X1 [K06448]
102442346: antigen-presenting glycoprotein CD1d-like [K06448]
CD2 (102431496): T-cell surface antigen CD2 [K06449]
CD3D (102436834): T-cell surface glycoprotein CD3 delta chain isoform X1 [K06450]
CD3E (102438976): T-cell surface glycoprotein CD3 epsilon chain isoform X2 [K06451]
CD3G (102436522): T-cell surface glycoprotein CD3 gamma chain [K06452]
CD4 (102427698): T-cell surface glycoprotein CD4 [K06454]
CD5 (102432939): T-cell surface glycoprotein CD5 [K06455]
CD7 (102427529): T-cell antigen CD7 [K06457]
CD8B (102431421): T-cell surface glycoprotein CD8 beta chain [K06459]
CD9 (102418821): CD9 antigen [K06460]
CD19 (102438786): B-lymphocyte antigen CD19 [K06465]
MS4A1 (102423896): B-lymphocyte antigen CD20 [K06466]
CD22 (102435553): B-cell receptor CD22 [K06467]
102422261: myeloid cell surface antigen CD33-like [K06473]
102422555: myeloid cell surface antigen CD33-like [K06473]
102422858: myeloid cell surface antigen CD33-like [K06473]
102423162: myeloid cell surface antigen CD33-like [K06473]
102423459: myeloid cell surface antigen CD33-like [K06473]
102435624: myeloid cell surface antigen CD33-like [K06473]
102435934: sialic acid-binding Ig-like lectin 13 [K06473]
102436243: myeloid cell surface antigen CD33-like [K06473]
CD34 (102420992): hematopoietic progenitor cell antigen CD34 isoform X2 [K06474]
CD37 (102443313): leukocyte antigen CD37 [K06475]
ITGA2B (102420344): LOW QUALITY PROTEIN: integrin alpha-IIb [K06476]
ITGA2 (102434163): integrin alpha-2 isoform X2 [K06481]
ITGA3 (102441901): integrin alpha-3 isoform X1 [K06482]
ITGA4 (102439596): integrin alpha-4 [K06483]
ITGA5 (102438432): integrin alpha-5 isoform X1 [K06484]
ITGA6 (102426340): integrin alpha-6 isoform X1 [K06485]
ITGB3 (102421777): integrin beta-3 [K06493]
102424941: high affinity immunoglobulin gamma Fc receptor I-like [K06498]
TFRC (102433587): transferrin receptor protein 1 isoform X1 [K06503]
102416953: SLA class II histocompatibility antigen, DQ haplotype D alpha chain-like [K06752]
102417268: HLA class II histocompatibility antigen, DQ beta 1 chain-like [K06752]
102417382: SLA class II histocompatibility antigen, DQ haplotype D alpha chain-like [K06752]
102417581: DLA class II histocompatibility antigen, DR-1 beta chain-like [K06752]
102417899: DLA class II histocompatibility antigen, DR-1 beta chain-like [K06752]
102418131: HLA class II histocompatibility antigen, DR alpha chain-like [K06752]
102418225: HLA class II histocompatibility antigen, DRB1-4 beta chain-like [K06752]
102418553: SLA class II histocompatibility antigen, DQ haplotype C beta chain-like [K06752]
102419081: RLA class II histocompatibility antigen, DP alpha-1 chain-like [K06752]
102419180: SLA class II histocompatibility antigen, DQ haplotype D alpha chain-like [K06752]
102421254: HLA class II histocompatibility antigen, DM beta chain [K06752]
102422459: HLA class II histocompatibility antigen, DM alpha chain [K06752]
102423144: SLA class II histocompatibility antigen, DQ haplotype D alpha chain-like isoform X2 [K06752]
102423440: boLa class II histocompatibility antigen, DQB*0101 beta chain-like [K06752]
102423684: HLA class II histocompatibility antigen, DP beta 1 chain-like isoform X1 [K06752]
102423734: SLA class II histocompatibility antigen, DQ haplotype D alpha chain-like [K06752]
102423747: DLA class II histocompatibility antigen, DR-1 beta chain-like [K06752]
102423761: DLA class II histocompatibility antigen, DR-1 beta chain-like [K06752]
102424046: boLa class II histocompatibility antigen, DQB*0101 beta chain-like [K06752]
102424057: DLA class II histocompatibility antigen, DR-1 beta chain-like isoform X1 [K06752]
102424361: HLA class II histocompatibility antigen, DQ alpha 2 chain-like [K06752]
102424373: HLA class II histocompatibility antigen, DR beta 5 chain-like [K06752]
102425725: HLA class II histocompatibility antigen, DR alpha chain-like [K06752]
102426046: DLA class II histocompatibility antigen, DR-1 beta chain-like [K06752]
102426241: HLA class II histocompatibility antigen, DQ alpha 2 chain-like [K06752]
102426355: SLA class II histocompatibility antigen, DQ haplotype D alpha chain-like [K06752]
102428157: DLA class II histocompatibility antigen, DR-1 beta chain-like [K06752]
102429593: H-2 class II histocompatibility antigen, E-S beta chain-like [K06752]
102431149: HLA class II histocompatibility antigen, DRB1-9 beta chain-like [K06752]
102431574: DLA class II histocompatibility antigen, DR-1 beta chain-like [K06752]
102431769: HLA class II histocompatibility antigen, DRB1-4 beta chain-like [K06752]
102431885: DLA class II histocompatibility antigen, DR-1 beta chain-like [K06752]
102433442: DLA class II histocompatibility antigen, DR-1 beta chain-like [K06752]
102433751: DLA class II histocompatibility antigen, DR-1 beta chain-like [K06752]
102434058: DLA class II histocompatibility antigen, DR-1 beta chain-like [K06752]
102434372: DLA class II histocompatibility antigen, DR-1 beta chain-like [K06752]
102439327: SLA class II histocompatibility antigen, DQ haplotype D alpha chain-like [K06752]
102441293: SLA class II histocompatibility antigen, DQ haplotype D alpha chain-like [K06752]
102441506: DLA class II histocompatibility antigen, DR-1 beta chain-like [K06752]
102443188: HLA class II histocompatibility antigen, DQ alpha 2 chain-like [K06752]
106694679: SLA class II histocompatibility antigen, DQ haplotype D alpha chain-like [K06752]
106695222: DLA class II histocompatibility antigen, DR-1 beta chain-like [K06752]
111822996: HLA class II histocompatibility antigen, DQ beta 1 chain-like [K06752]
111823581: HLA class II histocompatibility antigen, DQ beta 1 chain-like [K06752]
111824054: DLA class II histocompatibility antigen, DR-1 beta chain-like [K06752]
THPO (102441175): thrombopoietin [K06854]
ANPEP (102436138): LOW QUALITY PROTEIN: aminopeptidase N [K11140; EC 3.4.11.2]
